Spermidine biosynthesis in Shewanella hanedai

Class: Amine and polyamine biosynthesis. Proteins placed by automatic annotation (unreviewed entries).

Sub-pathway: spermidine from putrescine
Step 1 of 1: spermidine synthase (EC 2.5.1.16). Genes: speE (FN961_01250, A0A553JV00)
  S-adenosyl 3-(methylsulfanyl)propylamine + putrescine = S-methyl-5'-thioadenosine + spermidine + H(+) [RHEA:12721]
